Organism: Digitaria exilis
Source: MapMan bin assignment (PLAZA 5.0)

Catalytic component PP4c (1):
Dexi2B01G0013060

Regulatory component PP4R2L (2):
Dexi4A01G0012100 Dexi4B01G0012200

Regulatory component PP4R3 (4):
Dexi3A01G0012230, Dexi3B01G0012320, Dexi5A01G0015200, Dexi5B01G0015340

MapMan bin: Protein modification > phosphorylation > protein serine/threonine phosphatase superfamily > PPP Fe-Zn-dependent phosphatase families > PP4-class phosphatase complex
Identifier: 18.4.25.1.3
Parent bin: Protein modification > phosphorylation > protein serine/threonine phosphatase superfamily > PPP Fe-Zn-dependent phosphatase families
Child terms with annotated genes: Protein modification > phosphorylation > protein serine/threonine phosphatase superfamily > PPP Fe-Zn-dependent phosphatase families > PP4-class phosphatase complex > catalytic component PP4c (1); Protein modification > phosphorylation > protein serine/threonine phosphatase superfamily > PPP Fe-Zn-dependent phosphatase families > PP4-class phosphatase complex > regulatory component PP4R2L (2); Protein modification > phosphorylation > protein serine/threonine phosphatase superfamily > PPP Fe-Zn-dependent phosphatase families > PP4-class phosphatase complex > regulatory component PP4R3 (4)
